AGORA2 Klebsiella pneumoniae CHS222: Aminosugar metabolism
Organism: Klebsiella pneumoniae CHS222
13 reactions and 15 genes.
Reactions are grouped by the subsystem they have in other AGORA2 strains.

- N-Acetyl-D-glucosamine 1-phosphate + proton + UTP → Diphosphate + UDP-N-acetyl-alpha-D-glucosamine(2-) in the cytoplasm. UDP-N-Acetylglucosamine Diphosphorylase (EC 2.7.7.23), encoded by Klebsiella_pneumoniae_CHS222__.RAST.CDS.2721 and Klebsiella_pneumoniae_CHS222__.RAST.CDS.2721.
- UDP-N-acetyl-alpha-D-glucosamine(2-) ⇌ UDP-N-acetyl-D-mannosamine in the cytoplasm. UDP-N-acetylglucosamine 2-epimerase (EC 5.1.3.14), encoded by Klebsiella_pneumoniae_CHS222__.RAST.CDS.2867.
- Water + 2 Nicotinamide adenine dinucleotide + UDP-N-acetyl-D-mannosamine → 3 proton + 2 Nicotinamide adenine dinucleotide - reduced + UDP-N-acetyl-D-mannosaminouronate in the cytoplasm. UDP-N-acetyl-D-mannosamine oxidoreductase (EC 1.1.1.336), encoded by Klebsiella_pneumoniae_CHS222__.RAST.CDS.2868.
- Water + UDP-N-acetyl-alpha-D-glucosamine(2-) ⇌ N-acetyl-D-mannosamine + proton + UDP in the cytoplasm. UDP-N-acetyl-D-glucosamine 2-epimerase (Hydrolysis) (EC 3.2.1.183, 5.1.3.14, 5.1.3.7), encoded by Klebsiella_pneumoniae_CHS222__.RAST.CDS.2867.
- N-acetyl-D-mannosamine + ATP → N-acetyl-D-mannosamine 6-phosphate(2-) + ADP + proton in the cytoplasm. N-Acetyl-D-Mannosamine Kinase (EC 2.7.1.60), encoded by Klebsiella_pneumoniae_CHS222__.RAST.CDS.1251.
- N-acetyl-D-mannosamine 6-phosphate(2-) ⇌ N-acetyl-D-glucosamine 6-phosphate(2-) in the cytoplasm. N-acetylmannosamine 6-phosphate epimerase (EC 5.1.3.9), encoded by Klebsiella_pneumoniae_CHS222__.RAST.CDS.2192.
- N-acetyl-D-glucosamine 6-phosphate(2-) + Water → Acetate + D-Glucosamine 6-phosphate in the cytoplasm. N-Acetylglucosamine-6-Phosphate Deacetylase (EC 3.5.1.25), encoded by Klebsiella_pneumoniae_CHS222__.RAST.CDS.4260.
- D-Glucosamine 6-phosphate + Water → D-Fructose 6-phosphate + Ammonium in the cytoplasm. Glucosamine-6-Phosphate Deaminase (EC 3.5.99.6), encoded by Klebsiella_pneumoniae_CHS222__.RAST.CDS.4261.
- D-Fructose 6-phosphate + L-glutamine → D-Glucosamine 6-phosphate + L-glutamate in the cytoplasm. Glutamine-Fructose-6-Phosphate Transaminase (EC 2.6.1.16), encoded by Klebsiella_pneumoniae_CHS222__.RAST.CDS.3394 or Klebsiella_pneumoniae_CHS222__.RAST.CDS.2720 or Klebsiella_pneumoniae_CHS222__.RAST.CDS.4114 or Klebsiella_pneumoniae_CHS222__.RAST.CDS.3393.
- UDP-N-acetyl-alpha-D-glucosamine(2-) ⇌ UDP-N-acetyl-D-galactosamine(2-) in the cytoplasm. UDP-N-Acetylglucosamine 4-Epimerase (EC 5.1.3.7), encoded by Klebsiella_pneumoniae_CHS222__.RAST.CDS.4324 or Klebsiella_pneumoniae_CHS222__.RAST.CDS.4324.
- (R)-3-Hydroxytetradecanoyl-[acyl-carrier protein] + UDP-N-acetyl-alpha-D-glucosamine(2-) ⇌ acyl carrier protein + UDP-3-O-(3-hydroxytetradecanoyl)-N-acetylglucosamine in the cytoplasm. UDP-N-acetylglucosamine acyltransferase (EC 2.3.1.129), encoded by Klebsiella_pneumoniae_CHS222__.RAST.CDS.3653.
- Phosphoenolpyruvate + UDP-N-acetyl-alpha-D-glucosamine(2-) ⇌ hydrogenphosphate + UDP-N-acetyl-3-O-(1-carboxyvinyl)-D-glucosamine in the cytoplasm. UDP-N-acetylglucosamine 1-carboxyvinyltransferase (EC 2.5.1.7), encoded by Klebsiella_pneumoniae_CHS222__.RAST.CDS.2165.
- UDP-D-galactose(2-) → UDP-D-galacto-1,4-furanose in the cytoplasm. UDPgalactopyranose mutase (EC 5.4.99.9), encoded by Klebsiella_pneumoniae_CHS222__.RAST.CDS.899.

Genes: Klebsiella_pneumoniae_CHS222__.RAST.CDS.4260, Klebsiella_pneumoniae_CHS222__.RAST.CDS.2192, Klebsiella_pneumoniae_CHS222__.RAST.CDS.1251, Klebsiella_pneumoniae_CHS222__.RAST.CDS.4261, Klebsiella_pneumoniae_CHS222__.RAST.CDS.3394, Klebsiella_pneumoniae_CHS222__.RAST.CDS.2720, Klebsiella_pneumoniae_CHS222__.RAST.CDS.4114, Klebsiella_pneumoniae_CHS222__.RAST.CDS.3393, Klebsiella_pneumoniae_CHS222__.RAST.CDS.2868, Klebsiella_pneumoniae_CHS222__.RAST.CDS.2867, Klebsiella_pneumoniae_CHS222__.RAST.CDS.4324, Klebsiella_pneumoniae_CHS222__.RAST.CDS.3653, Klebsiella_pneumoniae_CHS222__.RAST.CDS.2165, Klebsiella_pneumoniae_CHS222__.RAST.CDS.2721, Klebsiella_pneumoniae_CHS222__.RAST.CDS.899